chorismate biosynthesis from 3-dehydroquinate

Organism: Quercus lobata
Source: ValleyoakCyc enzyme list, placed on PMN pathways by enzyme name (computationally predicted pathway/genome database)

Reactions in order:
1. 3-dehydroquinate => H2O + 3-dehydroshikimate (EC 4.2.1.10; 3-DEHYDROQUINATE-DEHYDRATASE-RXN)
   enzyme: 3-dehydroquinate dehydratase, encoded by QL06P006997
2. H+ + 3-dehydroshikimate + NADPH => shikimate + NADP+ (EC 1.1.1.25; SHIKIMATE-5-DEHYDROGENASE-RXN)
   enzyme: shikimate dehydrogenase, encoded by QL06P006997, QL07P015822, QL03P002761, QL03P002774, QL03P002791, QL12P023909
3. shikimate + ATP => H+ + shikimate 3-phosphate + ADP (EC 2.7.1.71; SHIKIMATE-KINASE-RXN)
   enzyme: shikimate kinase, encoded by QL06P032113, QL02P035413
4. shikimate 3-phosphate + phosphoenolpyruvate => 5-enolpyruvoyl-shikimate 3-phosphate + phosphate (EC 2.5.1.19; 2.5.1.19-RXN)
   enzyme: 3-phosphoshikimate 1-carboxyvinyltransferase, encoded by QL08P052721, QL08P052732
5. 5-enolpyruvoyl-shikimate 3-phosphate => phosphate + chorismate (EC 4.2.3.5; CHORISMATE-SYNTHASE-RXN)
   enzyme: chorismate synthase, encoded by QL07P006097, QL07P006183, QL08P056106, QL09P045974

Genes (14): QL06P006997, QL07P015822, QL03P002761, QL03P002774, QL03P002791, QL12P023909, QL06P032113, QL02P035413, QL08P052721, QL08P052732, QL07P006097, QL07P006183, EMB1144, QL09P045974

Identifier: PWY-6163
Pathway class: Chorismate Biosynthesis
Part of: chorismate biosynthesis I
Linked pathways: 3-dehydroquinate -> 3-dehydroquinate biosynthesis I
Evidence in the reference record: experimental

Summary (from the reference record of this pathway):
Background In this pathway chorismate is synthesized from 3-dehydroquinate. The pathway is found in prokaryotes (both bacteria and archaea) and several eukaryotes, including ascomycete fungi, apicomplexans, plants and algae [PMID 16963634]. However, it's starting point, 3-dehydroquinate, can be synthesized in different routes. In most microorganisms it is synthesized from D-erythrose 4-phosphate (see 3-dehydroquinate biosynthesis I), but the methanogens of the Euryarchaeota phylum utilize an alternative route [PMID 15182204] (see 3-dehydroquinate biosynthesis II (archaea)). Chorismate is an intermediate in the synthesis of the three aromatic amino acids: L-phenylalanine, L-tyrosine and L-tryptophan. These amino acids serve as substrates in other pathways for secondary metabolites such as alkaloids, flavonoids, lignin, coumarin, indole derivatives and other phenolic compounds [PMID 22296303]. Shikimate is an important intermediate in the chorismate biosynthetic pathway. It was first isolated from Japanese star anise. Shikimate is used for the production of some antiviral drugs used to halt the spread of the flu virus, but as a biosynthetic intermediate, it is usually not found in high concentrations in organisms. Shikimate can be easily harvested from the needles of several species of pine trees, and biosynthetic pathways in Escherichia coli have been enhanced to obtain sufficient amounts of the metabolite for commercial use. About this Pathway 3-deoxy-d-arabino-heptulosonate 7-phosphate synthase (DAHP synthase) catalyzes the condensation of phosphoenolpyruvate and D-erythrose 4-phosphate to form 3-deoxy-D-arabino-heptulosonate 7-phosphate (DAHP). It is a crucial enzyme that controls flux through the chorismate pathway in plants [PMID 22296303]. Three different isoforms of the enzyme encoded by aroF, aroG and aroH are expressed in Escherichia coli and these enzymes are subject to feedback inhibition by the aromatic amino acids produced [PMID 4884590]. 3-dehydroquinate synthase catalyzes the transformation of DAHP to 3-dehydroquinate (DHQ). While this reaction requires NAD as a cofactor, there is no net use of NAD as the reaction regenerates it. 3-dehydroquinate dehydratase hydrolyzes DHQ to 3-dehydroshikimate which is subsequently reduced to shikimate by shikimate dehydrogenase. Shikimate kinase catalyzes the fifth reaction in chorismate biosynthesis. The kinase forms a complex with the bifunctional DAHP synthase-chorismate mutase enzyme. The complex may serve as a regulatory unit [PMID 170268]. 5-enolpyruvoylshikimate-3-phosphate synthase catalyzes the penultimate step in chorismate biosynthesis. The synthase is activated by ammonium ions and exhibits allosteric behavior. Glyphosate (N-phosphonomethyl glycine) acts as a competitive inhibitor with respect to PEP and as a partial uncompetitive inhibitor with respect to shikimate 3-P [PMID 3111378, 7744055, 7589547]. Chorismate synthase acts in the shikimate pathway. It catalyses the conversion of 5-enolpyruvylshikimate 3-phosphate into chorismate, the key branch-point intermediate in aromatic biosynthesis.
